Complex: Predicted complex CIMIP5-HYCC2-TTC7B
Organism: Homo sapiens
Complex Portal accession: CPX-14591

Components:
TTC7B (Tetratricopeptide repeat protein 7B, UniProt Q86TV6)
HYCC2 (Hyccin 2, UniProt Q8IXS8)
CIMIP5 (Ciliary microtubule inner protein 5, UniProt Q96LR7)

hu.MAP: huMAP3_11547.1
Evidence: machine learning method evidence used in automatic assertion (ECO:0008004)